Organism: Sulfurospirillum deleyianum DSM 6946. Proteins placed by automatic annotation (unreviewed entries).

Sub-pathway: FAD from FMN
Step 1 of 1: FAD synthase (EC 2.7.7.2); riboflavin kinase (EC 2.7.1.26). Genes: Sdel_1369 (D1B2R9)
  FMN + ATP + H(+) = FAD + diphosphate [RHEA:17237]
  riboflavin + ATP = FMN + ADP + H(+) [RHEA:14357]

Pathway: FAD biosynthesis (cofactor biosynthesis) in Sulfurospirillum deleyianum DSM 6946.
